One subsystem of EMBL GEMs Ruegeria meonggei CECT 8411, a genome-scale metabolic model of Ruegeria meonggei CECT 8411: 3 reactions and 4 genes.
The model file names no subsystems; reactions are grouped by the subsystem or pathway that their identifiers have in BiGG, VMH, KEGG or MetaCyc, so a group may be only a fragment of its pathway.

- Crotonoyl-CoA + H+ + NADH -> Butanoyl-CoA + NAD+ in the cytosol. Acyl-CoA dehydrogenase (butanoyl-CoA) (EC 1.3.99.2), encoded by WP_085822124.1 or WP_085823900.1.
- H+ + Trans-Hex-2-enoyl-CoA + NADH -> Hexanoyl-CoA (n-C6:0CoA) + NAD+ in the cytosol. Acyl-CoA dehydrogenase (hexanoyl-CoA) (EC 1.3.1.44), encoded by WP_085822124.1 or WP_085823900.1.
- ATP + CoA + Tetradecanoate (n-C14:0) -> AMP + Diphosphate + Tetradecanoyl-CoA (n-C14:0CoA) in the cytosol. Fatty acid  CoA ligase  tetradecanoate, encoded by WP_085821320.1 or WP_085823464.1.

Subsystem: Fatty Acid Degradation